Organism: Niveispirillum lacus. Proteins placed by automatic annotation (unreviewed entries).

Member: D-alanine--D-alanine ligase (EC 6.3.2.4). Genes: ddl (CHU95_16450, A0A255YUP8)
  2 D-alanine + ATP = D-alanyl-D-alanine + ADP + phosphate + H(+) [RHEA:11224]
Member: UDP-N-acetylmuramate dehydrogenase (EC 1.3.1.98). Genes: murB (CHU95_16455, A0A255YT59)
  UDP-N-acetyl-alpha-D-muramate + NADP(+) = UDP-N-acetyl-3-O-(1-carboxyvinyl)-alpha-D-glucosamine + NADPH + H(+) [RHEA:12248]
Member: glutamate racemase (EC 5.1.1.3). Genes: murI (CHU95_06155, A0A255Z5D7)
  L-glutamate = D-glutamate [RHEA:12813]
Member: UDP-N-acetylmuramoyl-L-alanine--D-glutamate ligase (EC 6.3.2.9). Genes: murD (CHU95_16475, A0A255YT43)
  UDP-N-acetyl-alpha-D-muramoyl-L-alanine + D-glutamate + ATP = UDP-N-acetyl-alpha-D-muramoyl-L-alanyl-D-glutamate + ADP + phosphate + H(+) [RHEA:16429]
Member: UDP-N-acetylglucosamine 1-carboxyvinyltransferase (EC 2.5.1.7). Genes: murA (CHU95_13140, A0A255YVY0)
  phosphoenolpyruvate + UDP-N-acetyl-alpha-D-glucosamine = UDP-N-acetyl-3-O-(1-carboxyvinyl)-alpha-D-glucosamine + phosphate [RHEA:18681]
Member: UDP-N-acetylmuramate--L-alanine ligase (EC 6.3.2.8). Genes: murC (CHU95_16460, A0A255YUN2)
  UDP-N-acetyl-alpha-D-muramate + L-alanine + ATP = UDP-N-acetyl-alpha-D-muramoyl-L-alanine + ADP + phosphate + H(+) [RHEA:23372]
Member: UDP-N-acetylmuramoyl-L-alanyl-D-glutamate--2,6-diaminopimelate ligase (EC 6.3.2.13). Genes: murE (CHU95_16490, A0A255YVF2)
  UDP-N-acetyl-alpha-D-muramoyl-L-alanyl-D-glutamate + meso-2,6-diaminopimelate + ATP = UDP-N-acetyl-alpha-D-muramoyl-L-alanyl-gamma-D-glutamyl-meso-2,6-diaminopimelate + ADP + phosphate + H(+) [RHEA:23676]
Member: peptidoglycan glycosyltransferase (EC 2.4.99.28). Genes: mrdB (CHU95_17370, A0A255YV45), CHU95_17925 (A0A255YW54), CHU95_13625 (A0A255YXA0), pbpC (CHU95_10850, A0A255YZN0), mtgA (CHU95_08885, A0A255Z404)
  [GlcNAc-(1->4)-Mur2Ac(oyl-L-Ala-gamma-D-Glu-L-Lys-D-Ala-D-Ala)](n)-di-trans,octa-cis-undecaprenyl diphosphate + beta-D-GlcNAc-(1->4)-Mur2Ac(oyl-L-Ala-gamma-D-Glu-L-Lys-D-Ala-D-Ala)-di-trans,octa-cis-undecaprenyl diphosphate = [GlcNAc-(1->4)-Mur2Ac(oyl-L-Ala-gamma-D-Glu-L-Lys-D-Ala-D-Ala)](n+1)-di-trans,octa-cis-undecaprenyl diphosphate + di-trans,octa-cis-undecaprenyl diphosphate + H(+) [RHEA:23708]
Member: UDP-N-acetylmuramoyl-tripeptide--D-alanyl-D-alanine ligase (EC 6.3.2.10). Genes: murF (CHU95_16485, A0A255YT87)
  D-alanyl-D-alanine + UDP-N-acetyl-alpha-D-muramoyl-L-alanyl-gamma-D-glutamyl-meso-2,6-diaminopimelate + ATP = UDP-N-acetyl-alpha-D-muramoyl-L-alanyl-gamma-D-glutamyl-meso-2,6-diaminopimeloyl-D-alanyl-D-alanine + ADP + phosphate + H(+) [RHEA:28374]
Member: phospho-N-acetylmuramoyl-pentapeptide-transferase (EC 2.7.8.13). Genes: mraY (CHU95_16480, A0A255YT53)
  UDP-N-acetyl-alpha-D-muramoyl-L-alanyl-gamma-D-glutamyl-meso-2,6-diaminopimeloyl-D-alanyl-D-alanine + di-trans,octa-cis-undecaprenyl phosphate = di-trans,octa-cis-undecaprenyl diphospho-N-acetyl-alpha-D-muramoyl-L-alanyl-D-glutamyl-meso-2,6-diaminopimeloyl-D-alanyl-D-alanine + UMP [RHEA:28386]
Member: undecaprenyldiphospho-muramoylpentapeptide beta-N-acetylglucosaminyltransferase (EC 2.4.1.227). Genes: murG (CHU95_16465, A0A255YUR1)
  di-trans,octa-cis-undecaprenyl diphospho-N-acetyl-alpha-D-muramoyl-L-alanyl-D-glutamyl-meso-2,6-diaminopimeloyl-D-alanyl-D-alanine + UDP-N-acetyl-alpha-D-glucosamine = di-trans,octa-cis-undecaprenyl diphospho-[N-acetyl-alpha-D-glucosaminyl-(1->4)]-N-acetyl-alpha-D-muramoyl-L-alanyl-D-glutamyl-meso-2,6-diaminopimeloyl-D-alanyl-D-alanine + UDP + H(+) [RHEA:31227]
Other members. Genes: CHU95_07945 (A0A255Z161), CHU95_10265 (A0A255Z2S2), mviN (CHU95_08290, A0A255Z3H4), CHU95_00760 (A0A255Z859)

Pathway: peptidoglycan biosynthesis (cell wall biogenesis) in Niveispirillum lacus.
